L-arginine biosynthesis in Opisthocomus hoazin

Class: Amino-acid biosynthesis. Proteins placed by automatic annotation (unreviewed entries).

Sub-pathway: L-arginine from L-ornithine and carbamoyl phosphate
Step 2 of 3: argininosuccinate synthase (EC 6.3.4.5). Genes: N306_14773 (A0A091WCE8)
  L-citrulline + L-aspartate + ATP = 2-(N(omega)-L-arginino)succinate + AMP + diphosphate + H(+) [RHEA:10932]
